Organism: Triticum aestivum
Source: MapMan bin assignment (PLAZA 5.0)

Genes assigned to this bin (3):
- LOC123085101 (squalene monooxygenase SE1)
- LOC123092891 (squalene monooxygenase SE1)
- LOC123098170 (squalene monooxygenase SE1)

MapMan bin: Secondary metabolism > terpenoids > cycloartenol biosynthesis > squalene epoxidase
Identifier: 9.1.5.2
Parent bin: Secondary metabolism > terpenoids > cycloartenol biosynthesis
